N-acetylneuraminate degradation in Micromonospora polyrhachis

Class: Amino-sugar metabolism. Proteins placed by automatic annotation (unreviewed entries).

Sub-pathway: D-fructose 6-phosphate from N-acetylneuraminate
Step 3 of 5: N-acylglucosamine-6-phosphate 2-epimerase (EC 5.1.3.9). Genes: nanE (FHR38_002580, A0A7W7WPT1), FHR38_003930 (A0A7W7WR63)
  an N-acyl-D-glucosamine 6-phosphate = an N-acyl-D-mannosamine 6-phosphate [RHEA:23932]
